DUMP biosynthesis in Streptomyces nitrosporeus

Class: Pyrimidine metabolism. Proteins placed by automatic annotation (unreviewed entries).

Sub-pathway: dUMP from dCTP
Step 1 of 1: dCTP deaminase (dUMP-forming) (EC 3.5.4.30). Genes: dcd (CP967_17930, A0A5J6FFA8)
  dCTP + 2 H2O = dUMP + NH4(+) + diphosphate [RHEA:19205]

Sub-pathway: dUMP from dCTP (dUTP route)
Step 2 of 2: dUTP diphosphatase (EC 3.6.1.23). Genes: dut (CP967_07385, A0A5J6F640)
  dUTP + H2O = dUMP + diphosphate + H(+) [RHEA:10248]
